Nitrogen metabolism - Candidatus Mycobacterium wuenschmannii
KEGG pathway mwu00910
Organism: Candidatus Mycobacterium wuenschmannii (Prokaryotes > Bacteria > Actinomycetota > Mycobacterium)
Genes are placed on KEGG's reference pathway by orthology. The organism may not use every step.
Class: Metabolism > Energy metabolism

The biological process of the nitrogen cycle is a complex interplay among different microorganisms catalyzing different reactions, where nitrogen is found in various oxidation states ranging from +5 in nitrate to -3 in ammonia. The core nitrogen cycle involves four reduction pathways and two oxidation pathways. Nitrogen fixation is the process of reducing atmospheric molecular nitrogen to ammonia, a biologically useful reduced form incorporated into amino acids and other vital compounds. The ability of fixing atmospheric nitrogen by the nitrogenase enzyme complex is present in restricted prokaryotes (diazotrophs). The other reduction pathways are assimilatory nitrate reduction and dissimilatory nitrate reduction both for conversion to ammonia, and denitrification. Denitrification is a respiration in which nitrate or nitrite is reduced as a terminal electron acceptor under low oxygen or anoxic conditions, producing gaseous nitrogen compounds (N2, NO and N2O) to the atmosphere. The two oxidation pathways are nitrification and anaerobic ammonium oxidation (anammox). Nitrification is the oxidation of ammonia (NH3) with oxygen into nitrite followed by the oxidation of nitrite into nitrate. The first step is performed by ammonia-oxidizing microorganisms (e.g., Nitrosomonas and Nitrosococcus) and the second step by nitrite-oxidizing microorganisms (e.g., Nitrobacter). Anammox is a biochemical process of oxidizing ammonium (NH4+) into dinitrogen gas (N2) using nitrite as an electron acceptor. It occurs in the anammoxosome, a membrane bound compartment inside the cytoplasm, of anammox bacteria (e.g., Planctomycetes).

Reactions:
  Nitrite => Ammonia. Ammonia + 3 NAD+ + 2 H2O <=> Nitrite + 3 NADH + 3 H+ (R00787, EC 1.7.1.15). Catalysed by nitrite reductase (NADH) large subunit: nirB (PT015_04380); nitrite reductase (NADH) small subunit: nirD (PT015_04375).
  Ammonia => L-Glutamine. ATP + L-Glutamate + Ammonia <=> ADP + Orthophosphate + L-Glutamine (R00253, EC 6.3.1.2). Catalysed by glutamine synthetase: PT015_01990, glnA (PT015_07260), glnA (PT015_07305), PT015_07625.
  L-Glutamate <=> Ammonia. L-Glutamate + NAD+ + H2O <=> 2-Oxoglutarate + Ammonia + NADH + H+ (R00243, EC 1.4.1.2). Catalysed by glutamate dehydrogenase: PT015_08805.
  L-Glutamate <=> Ammonia. L-Glutamate + NADP+ + H2O <=> 2-Oxoglutarate + Ammonia + NADPH + H+ (R00248, EC 1.4.1.13). Catalysed by glutamate synthase (NADPH) large chain: gltB (PT015_17150); glutamate synthase (NADPH) small chain: PT015_17145.
  L-Glutamine => L-Glutamate. 2 L-Glutamate + NADP+ <=> L-Glutamine + 2-Oxoglutarate + NADPH + H+ (R00114, EC 1.4.1.13). Catalysed by glutamate synthase (NADPH) large chain: gltB; glutamate synthase (NADPH) small chain: PT015_17145.
  CO2 => HCO3-. HCO3- + H+ <=> CO2 + H2O (R10092, EC 4.2.1.1). Catalysed by carbonic anhydrase: PT015_10435, PT015_15700.
  HCO3- + Cyanate => Carbamate. Cyanate + H+ + HCO3- <=> CO2 + Carbamate (R03546, EC 4.2.1.104). Catalysed by cyanate lyase: cynS (PT015_22025).
  2-Nitropropane => Nitrite. Ethylnitronate + Oxygen + Reduced FMN <=> Acetaldehyde + Nitrite + FMN + H2O (R00025, EC 1.13.12.16). Catalysed by nitronate monooxygenase: PT015_02245, PT015_03020, PT015_06195.

Other genes on the map:
  PT015_04435: nitrate/nitrite transporter [K02575]
